Starch and sucrose metabolism in Natrinema sp. (strain J7-2)
Subsystem of Path2Models BMID000000142791, a genome-scale metabolic model of Natrinema sp. (strain J7-2). It holds 9 reactions and 8 genes.
The model assigns no subsystems; reactions are grouped by the KEGG pathway of their KEGG reaction, so a group may be only a fragment of its pathway. Arrows are two-way because the pipeline did not curate directions.

1. alpha-D-Glucose 6-phosphate ketol-isomerase (MNXR35757_i), EC 5.3.1.9
   beta-D-fructofuranose 6-phosphate(2-) <=> alpha-D-glucose 6-phosphate(2-)  (intracellular)
   Genes: NJ7G_2732

2. alpha-D-Glucose 1-phosphate 1,6-phosphomutase (MNXR34277_i), EC 5.4.2.10, 5.4.2.2, 5.4.2.5, 5.4.2.6, 5.4.2.8
   alpha-D-glucose 6-phosphate(2-) <=> alpha-D-glucose 1-phosphate(2-)  (intracellular)
   Genes: NJ7G_0552

3. ATP:alpha-D-glucose 6-phosphotransferase (MNXR14890_i), EC 2.7.1.1, 2.7.1.2
   H(+) + alpha-D-glucose 6-phosphate(2-) + ADP <=> ATP + alpha-D-glucose  (intracellular)
   Genes: NJ7G_2413

4. alpha-D-Glucose 6-phosphate phosphohydrolase (MNXR14892_i), EC 3.1.3.9
   H2O + alpha-D-glucose 6-phosphate(2-) <=> phosphate + alpha-D-glucose  (intracellular)
   Genes: NJ7G_2413

5. UDPglucose:D-glucose-6-phosphate 1-alpha-D-glucosyltransferase (MNXR59394_i), EC 2.4.1.15
   H(+) + UDP + alpha,alpha-trehalose 6-phosphate(2-) <=> alpha-D-glucose 6-phosphate(2-) + UDP-D-glucose(2-)  (intracellular)
   Genes: NJ7G_1434

6. UDP-glucose:NAD+ 6-oxidoreductase (MNXR24865_i), EC 1.1.1.22
   H2O + UDP-D-glucose(2-) + 2 NAD(+) <=> 3 H(+) + 2 NADH(2-) + UDP-alpha-D-glucuronate(3-)  (intracellular)
   Genes: NJ7G_1732

7. ATP:D-fructose 6-phosphotransferase (MNXR35952_i), EC 2.7.1.1, 2.7.1.4
   H(+) + ADP + beta-D-fructofuranose 6-phosphate(2-) <=> beta-D-fructofuranose + ATP  (intracellular)
   Genes: NJ7G_3345

8. Trehalose-6-phosphate phosphohydrolase (MNXR5121_i), EC 3.1.3.12
   H2O + alpha,alpha-trehalose 6-phosphate(2-) <=> alpha,alpha-trehalose + phosphate  (intracellular)
   Genes: NJ7G_1435

9. 1,4-(1,3;1,4)-beta-D-Glucan 4-glucanohydrolase (MNXR35779_i), EC 3.2.1.4, 3.2.1.91
   H2O + Cellulose <=> cellobiose + Cellulose  (intracellular)
   Genes: NJ7G_3666

Genes: NJ7G_2732, NJ7G_0552, NJ7G_2413, NJ7G_1732, NJ7G_3345, NJ7G_3666, NJ7G_1434, NJ7G_1435